Organism: Gordonia araii NBRC 100433. Proteins placed by automatic annotation (unreviewed entries).

Sub-pathway: UDP-alpha-D-glucuronate from UDP-alpha-D-glucose
Step 1 of 1: UDP-glucose 6-dehydrogenase (EC 1.1.1.22). Genes: ugd (GOARA_042_00190, G7H0Y7)
  UDP-alpha-D-glucose + 2 NAD(+) + H2O = UDP-alpha-D-glucuronate + 2 NADH + 3 H(+) [RHEA:23596]

Pathway: UDP-alpha-D-glucuronate biosynthesis (nucleotide-sugar biosynthesis) in Gordonia araii NBRC 100433.
